Organism: Magnolia biondii
Source: MapMan bin assignment (PLAZA 5.0)

Membrane CF0 subcomplex (1):
MBI18_g07570_MAGBIO

Peripheral CF1 subcomplex (2):
MBI05_g36578_MAGBIO, MBI02_g21869_MAGBIO

Assembly (4):
MBI01_g29866_MAGBIO, MBI01_g29867_MAGBIO, MBI07_g25549_MAGBIO, MBI07_g46965_MAGBIO

MapMan bin: Photosynthesis > photophosphorylation > ATP synthase complex
Identifier: 1.1.9
Parent bin: Photosynthesis > photophosphorylation
Child terms with annotated genes: Photosynthesis > photophosphorylation > ATP synthase complex > membrane CF0 subcomplex (1); Photosynthesis > photophosphorylation > ATP synthase complex > peripheral CF1 subcomplex (2); Photosynthesis > photophosphorylation > ATP synthase complex > assembly (4)
